AMP biosynthesis via salvage pathway in Seohaeicola zhoushanensis

Class: Purine metabolism. Proteins placed by automatic annotation (unreviewed entries).

Sub-pathway: AMP from ADP
Step 1 of 1: adenylate kinase (EC 2.7.4.3). Genes: adk (GCM10017056_37960, A0A8J3GZH5)
  AMP + ATP = 2 ADP [RHEA:12973]

Sub-pathway: AMP from adenine
Step 1 of 1: adenine phosphoribosyltransferase (EC 2.4.2.7). Genes: apt (GCM10017056_20630, A0A8J3M7W1)
  AMP + diphosphate = 5-phospho-alpha-D-ribose 1-diphosphate + adenine [RHEA:16609]
